Peptidoglycan biosynthesis in Knoellia remsis

Class: Cell wall biogenesis. Proteins placed by automatic annotation (unreviewed entries).

Member: D-alanine--D-alanine ligase (EC 6.3.2.4). Genes: ddl (BCF74_10695, A0A2T0UTU6)
  2 D-alanine + ATP = D-alanyl-D-alanine + ADP + phosphate + H(+) [RHEA:11224]
Member: UDP-N-acetylmuramate dehydrogenase (EC 1.3.1.98). Genes: murB (BCF74_11538, A0A2T0UI37)
  UDP-N-acetyl-alpha-D-muramate + NADP(+) = UDP-N-acetyl-3-O-(1-carboxyvinyl)-alpha-D-glucosamine + NADPH + H(+) [RHEA:12248]
Member: glutamate racemase (EC 5.1.1.3). Genes: murI (BCF74_10252, A0A2T0UZ80)
  L-glutamate = D-glutamate [RHEA:12813]
Member: UDP-N-acetylmuramoyl-L-alanine--D-glutamate ligase (EC 6.3.2.9). Genes: murD (BCF74_12023, A0A2T0UDQ8)
  UDP-N-acetyl-alpha-D-muramoyl-L-alanine + D-glutamate + ATP = UDP-N-acetyl-alpha-D-muramoyl-L-alanyl-D-glutamate + ADP + phosphate + H(+) [RHEA:16429]
Member: UDP-N-acetylmuramate--L-alanine ligase (EC 6.3.2.8). Genes: murC (BCF74_12020, A0A2T0UDS1)
  UDP-N-acetyl-alpha-D-muramate + L-alanine + ATP = UDP-N-acetyl-alpha-D-muramoyl-L-alanine + ADP + phosphate + H(+) [RHEA:23372]
Member: UDP-N-acetylmuramoyl-L-alanyl-D-glutamate--2,6-diaminopimelate ligase (EC 6.3.2.13). Genes: murE (BCF74_12026, A0A2T0UDT1)
  UDP-N-acetyl-alpha-D-muramoyl-L-alanyl-D-glutamate + meso-2,6-diaminopimelate + ATP = UDP-N-acetyl-alpha-D-muramoyl-L-alanyl-gamma-D-glutamyl-meso-2,6-diaminopimelate + ADP + phosphate + H(+) [RHEA:23676]
Member: UDP-N-acetylmuramoyl-tripeptide--D-alanyl-D-alanine ligase (EC 6.3.2.10). Genes: murF (BCF74_12025, A0A2T0UDZ5)
  D-alanyl-D-alanine + UDP-N-acetyl-alpha-D-muramoyl-L-alanyl-gamma-D-glutamyl-meso-2,6-diaminopimelate + ATP = UDP-N-acetyl-alpha-D-muramoyl-L-alanyl-gamma-D-glutamyl-meso-2,6-diaminopimeloyl-D-alanyl-D-alanine + ADP + phosphate + H(+) [RHEA:28374]
Member: phospho-N-acetylmuramoyl-pentapeptide-transferase (EC 2.7.8.13). Genes: mraY (BCF74_12024, A0A2T0UE32), mraY (BCF74_11850, A0A2T0UFD8)
  UDP-N-acetyl-alpha-D-muramoyl-L-alanyl-gamma-D-glutamyl-meso-2,6-diaminopimeloyl-D-alanyl-D-alanine + di-trans,octa-cis-undecaprenyl phosphate = di-trans,octa-cis-undecaprenyl diphospho-N-acetyl-alpha-D-muramoyl-L-alanyl-D-glutamyl-meso-2,6-diaminopimeloyl-D-alanyl-D-alanine + UMP [RHEA:28386]
Member: undecaprenyldiphospho-muramoylpentapeptide beta-N-acetylglucosaminyltransferase (EC 2.4.1.227). Genes: murG (BCF74_12021, A0A2T0UDW3)
  di-trans,octa-cis-undecaprenyl diphospho-N-acetyl-alpha-D-muramoyl-L-alanyl-D-glutamyl-meso-2,6-diaminopimeloyl-D-alanyl-D-alanine + UDP-N-acetyl-alpha-D-glucosamine = di-trans,octa-cis-undecaprenyl diphospho-[N-acetyl-alpha-D-glucosaminyl-(1->4)]-N-acetyl-alpha-D-muramoyl-L-alanyl-D-glutamyl-meso-2,6-diaminopimeloyl-D-alanyl-D-alanine + UDP + H(+) [RHEA:31227]
